(R)-pantothenate biosynthesis in Defluviicoccus vanus

Class: Cofactor biosynthesis. Proteins placed by automatic annotation (unreviewed entries).

Sub-pathway: (R)-pantoate from 3-methyl-2-oxobutanoate
Step 1 of 2: 3-methyl-2-oxobutanoate hydroxymethyltransferase (EC 2.1.2.11). Genes: panB (HQ394_06445, A0A7H1N023)
  (6R)-5,10-methylene-5,6,7,8-tetrahydrofolate + 3-methyl-2-oxobutanoate + H2O = 2-dehydropantoate + (6S)-5,6,7,8-tetrahydrofolate [RHEA:11824]
Step 2 of 2: 2-dehydropantoate 2-reductase (EC 1.1.1.169). Genes: panE (HQ394_16945, A0A7H1N4R3)
  (R)-pantoate + NADP(+) = 2-dehydropantoate + NADPH + H(+) [RHEA:16233]

Sub-pathway: beta-alanine from L-aspartate
Step 1 of 1: aspartate 1-decarboxylase (EC 4.1.1.11). Genes: panD (HQ394_08590, A0A7H1N0X9)
  L-aspartate + H(+) = beta-alanine + CO2 [RHEA:19497]

Sub-pathway: (R)-pantothenate from (R)-pantoate and beta-alanine
Step 1 of 1: pantoate--beta-alanine ligase (AMP-forming) (EC 6.3.2.1). Genes: panC (HQ394_06450, A0A7H1N626)
  (R)-pantoate + beta-alanine + ATP = (R)-pantothenate + AMP + diphosphate + H(+) [RHEA:10912]
